EMBL GEMs Rhizobium etli CFN 42: Glycerophospholipid metabolism
Organism: Rhizobium etli CFN 42
144 reactions and 22 genes.
The model file names no subsystems; reactions are grouped by the subsystem or pathway that their identifiers have in BiGG, VMH, KEGG or MetaCyc, so a group may be only a fragment of its pathway.

reaction | equation | compartment | EC | gene rule | PMID
ACPPAT120: Acyl-(acyl carrier protein):phosphate acyltransferase (C12:0) | Dodecanoyl-ACP (n-C12:0ACP) + H+ + Phosphate => Acyl carrier protein + Dodecanoly-phosphate (n-C12:0) | cytosol | - | WP_020920961.1 or (WP_003547058.1 and WP_020920961.1) | -
APG3PAT120: Acyl-phosphate:glycerol-3-phosphate acyltransferase (C12:0) | Dodecanoly-phosphate (n-C12:0) + Glycerol 3-phosphate => 1-dodecanoyl-sn-glycerol 3-phosphate + H+ + Phosphate | cytosol | - | WP_011424955.1 | -
AGPAT120: 1-tetradecanoyl-sn-glycerol 3-phosphate O-acyltransferase (n-C12:0) | 1-dodecanoyl-sn-glycerol 3-phosphate + Dodecanoyl-ACP (n-C12:0ACP) => Acyl carrier protein + 1,2-didodecanoyl-sn-glycerol 3-phosphate | cytosol | 2.3.1.51 | WP_042117786.1 | -
DASYN120: CDP-diacylglycerol synthetase (n-C12:0) | CTP + H+ + 1,2-didodecanoyl-sn-glycerol 3-phosphate => CDP-1,2-didodecanoylglycerol + Diphosphate | cytosol | 2.7.7.41 | WP_011425196.1 or WP_011427563.1 | -
PGSA120: Phosphatidylglycerol synthase (n-C12:0) | CDP-1,2-didodecanoylglycerol + Glycerol 3-phosphate => CMP + H+ + Phosphatidylglycerophosphate (didodecanoyl, n-C12:0) | cytosol | 2.7.8.5 | WP_011424811.1 | -
PSSA120: Phosphatidylserine syntase (n-C12:0) | CDP-1,2-didodecanoylglycerol + L-Serine => CMP + H+ + Phosphatidylserine (didodecanoyl, n-C12:0) | cytosol | 2.7.8.8 | - | -
PSD120: Phosphatidylserine decarboxylase (n-C12:0) | H+ + Phosphatidylserine (didodecanoyl, n-C12:0) => CO2 + Phosphatidylethanolamine (didodecanoyl, n-C12:0) | cytosol | 4.1.1.65 | WP_011424746.1 | -
APH120: Acylphosphatase (C12:0) | Dodecanoly-phosphate (n-C12:0) + H2O => Dodecanoate (n-C12:0) + 2 H+ + Phosphate | cytosol | - | WP_011425637.1 | -
2AGPEAT120: 2-acyl-glycerophospho-ethanolamine acyltransferase (n-C12:0) | 2-Acyl-sn-glycero-3-phosphoethanolamine (n-C12:0) + ATP + Dodecanoate (n-C12:0) => AMP + Phosphatidylethanolamine (didodecanoyl, n-C12:0) + Diphosphate | cytosol | - | WP_011427564.1 or WP_042118039.1 | -
2AGPGAT120: 2-acyl-glycerophospho-glycerol acyltransferase (n-C12:0) | 2-Acyl-sn-glycero-3-phosphoglycerol (n-C12:0) + ATP + Dodecanoate (n-C12:0) => AMP + Phosphatidylglycerol (didodecanoyl, n-C12:0) + Diphosphate | cytosol | - | WP_011427564.1 or WP_042118039.1 | -
ACPPAT140: Acyl-(acyl carrier protein):phosphate acyltransferase (C14:0) | H+ + Myristoyl-ACP (n-C14:0ACP) + Phosphate => Acyl carrier protein + Tetradecanoyl-phosphate (n-C14:0) | cytosol | - | WP_020920961.1 or (WP_003547058.1 and WP_020920961.1) | -
APG3PAT140: Acyl-phosphate:glycerol-3-phosphate acyltransferase (C14:0) | Glycerol 3-phosphate + Tetradecanoyl-phosphate (n-C14:0) => 1-tetradecanoyl-sn-glycerol 3-phosphate + H+ + Phosphate | cytosol | - | WP_011424955.1 | -
AGPAT140: 1-tetradecanoyl-sn-glycerol 3-phosphate O-acyltransferase (n-C14:0) | 1-tetradecanoyl-sn-glycerol 3-phosphate + Myristoyl-ACP (n-C14:0ACP) => Acyl carrier protein + 1,2-ditetradecanoyl-sn-glycerol 3-phosphate | cytosol | 2.3.1.51 | WP_042117786.1 | -
DASYN140: CDP-diacylglycerol synthetase (n-C14:0) | CTP + H+ + 1,2-ditetradecanoyl-sn-glycerol 3-phosphate => CDP-1,2-ditetradecanoylglycerol + Diphosphate | cytosol | 2.7.7.41 | WP_011425196.1 or WP_011427563.1 | -
PGSA140: Phosphatidylglycerol synthase (n-C14:0) | CDP-1,2-ditetradecanoylglycerol + Glycerol 3-phosphate => CMP + H+ + Phosphatidylglycerophosphate (ditetradecanoyl, n-C14:0) | cytosol | - | WP_011424811.1 | -
PSSA140: Phosphatidylserine syntase (n-C14:0) | CDP-1,2-ditetradecanoylglycerol + L-Serine => CMP + H+ + Phosphatidylserine (ditetradecanoyl, n-C14:0) | cytosol | - | - | -
PSD140: Phosphatidylserine decarboxylase (n-C14:0) | H+ + Phosphatidylserine (ditetradecanoyl, n-C14:0) => CO2 + Phosphatidylethanolamine (ditetradecanoyl, n-C14:0) | cytosol | - | WP_011424746.1 | -
APH140: Acylphosphatase (C14:0) | H2O + Tetradecanoyl-phosphate (n-C14:0) => 2 H+ + Phosphate + Tetradecanoate (n-C14:0) | cytosol | - | WP_011425637.1 | -
2AGPEAT140: 2-acyl-glycerophospho-ethanolamine acyltransferase (n-C14:0) | 2-Acyl-sn-glycero-3-phosphoethanolamine (n-C14:0) + ATP + Tetradecanoate (n-C14:0) => AMP + Phosphatidylethanolamine (ditetradecanoyl, n-C14:0) + Diphosphate | cytosol | - | WP_011427564.1 or WP_042118039.1 | -
2AGPGAT140: 2-acyl-glycerophospho-glycerol acyltransferase (n-C14:0) | 2-Acyl-sn-glycero-3-phosphoglycerol (n-C14:0) + ATP + Tetradecanoate (n-C14:0) => AMP + Phosphatidylglycerol (ditetradecanoyl, n-C14:0) + Diphosphate | cytosol | - | WP_011427564.1 or WP_042118039.1 | -
ACPPAT141: Acyl-(acyl carrier protein):phosphate acyltransferase (C14:1) | H+ + Phosphate + Cis-tetradec-7-enoyl-[acyl-carrier protein] (n-C14:1) => Acyl carrier protein + Tetradecanoyl-phosphate (n-C14:1) | cytosol | - | WP_020920961.1 or (WP_003547058.1 and WP_020920961.1) | -
APG3PAT141: Acyl-phosphate:glycerol-3-phosphate acyltransferase (C14:1) | Glycerol 3-phosphate + Tetradecanoyl-phosphate (n-C14:1) => 1-tetradec-7-enoyl-sn-glycerol 3-phosphate + H+ + Phosphate | cytosol | - | WP_011424955.1 | -
AGPAT141: 1-tetradec-7-enoyl-sn-glycerol 3-phosphate O-acyltransferase (n-C14:1) | 1-tetradec-7-enoyl-sn-glycerol 3-phosphate + Cis-tetradec-7-enoyl-[acyl-carrier protein] (n-C14:1) => Acyl carrier protein + 1,2-ditetradec-7-enoyl-sn-glycerol 3-phosphate | cytosol | 2.3.1.51 | WP_042117786.1 | -
DASYN141: CDP-diacylglycerol synthetase (n-C14:1) | CTP + H+ + 1,2-ditetradec-7-enoyl-sn-glycerol 3-phosphate => CDP-1,2-ditetradec-7-enoylglycerol + Diphosphate | cytosol | 2.7.7.41 | WP_011425196.1 or WP_011427563.1 | -
PGSA141: Phosphatidylglycerol synthase (n-C14:1) | CDP-1,2-ditetradec-7-enoylglycerol + Glycerol 3-phosphate => CMP + H+ + Phosphatidylglycerophosphate (ditetradec-7-enoyl, n-C14:1) | cytosol | - | WP_011424811.1 | -
PSSA141: Phosphatidylserine syntase (n-C14:1) | CDP-1,2-ditetradec-7-enoylglycerol + L-Serine => CMP + H+ + Phosphatidylserine (ditetradec-7-enoyl, n-C14:1) | cytosol | - | - | -
PSD141: Phosphatidylserine decarboxylase (n-C14:1) | H+ + Phosphatidylserine (ditetradec-7-enoyl, n-C14:1) => CO2 + Phosphatidylethanolamine (ditetradec-7-enoyl, n-C14:1) | cytosol | - | WP_011424746.1 | -
APH141: Acylphosphatase (C14:1) | H2O + Tetradecanoyl-phosphate (n-C14:1) => 2 H+ + Phosphate + Tetradecenoate (n-C14:1) | cytosol | - | WP_011425637.1 | -
2AGPEAT141: 2-acyl-glycerophospho-ethanolamine acyltransferase (n-C14:1) | 2-Acyl-sn-glycero-3-phosphoethanolamine (n-C14:1) + ATP + Tetradecenoate (n-C14:1) => AMP + Phosphatidylethanolamine (ditetradec-7-enoyl, n-C14:1) + Diphosphate | cytosol | - | WP_011427564.1 or WP_042118039.1 | -
2AGPGAT141: 2-acyl-glycerophospho-glycerol acyltransferase (n-C14:1) | 2-Acyl-sn-glycero-3-phosphoglycerol (n-C14:1) + ATP + Tetradecenoate (n-C14:1) => AMP + Phosphatidylglycerol (ditetradec-7-enoyl, n-C14:1) + Diphosphate | cytosol | - | WP_011427564.1 or WP_042118039.1 | -
ACPPAT160: Acyl-(acyl carrier protein):phosphate acyltransferase (C16:0) | H+ + Palmitoyl-ACP (n-C16:0ACP) + Phosphate => Acyl carrier protein + Hexadecanoyl-phosphate (n-C16:0) | cytosol | - | WP_020920961.1 or (WP_003547058.1 and WP_020920961.1) | -
APG3PAT160: Acyl-phosphate:glycerol-3-phosphate acyltransferase (C16:0) | Glycerol 3-phosphate + Hexadecanoyl-phosphate (n-C16:0) => 1-hexadecanoyl-sn-glycerol 3-phosphate + H+ + Phosphate | cytosol | - | WP_011424955.1 | -
AGPAT160: 1-hexadecanoyl-sn-glycerol 3-phosphate O-acyltransferase (n-C16:0) | 1-hexadecanoyl-sn-glycerol 3-phosphate + Palmitoyl-ACP (n-C16:0ACP) => Acyl carrier protein + 1,2-dihexadecanoyl-sn-glycerol 3-phosphate | cytosol | 2.3.1.51 | WP_011427004.1 or WP_042117786.1 | -
DASYN160: CDP-diacylglycerol synthetase (n-C16:0) | CTP + H+ + 1,2-dihexadecanoyl-sn-glycerol 3-phosphate => CDP-1,2-dihexadecanoylglycerol + Diphosphate | cytosol | 2.7.7.41 | WP_011425196.1 or WP_011427563.1 | -
PGSA160: Phosphatidylglycerol synthase (n-C16:0) | CDP-1,2-dihexadecanoylglycerol + Glycerol 3-phosphate => CMP + H+ + Phosphatidylglycerophosphate (dihexadecanoyl, n-C16:0) | cytosol | 2.7.8.5 | WP_011424811.1 | -
PSSA160: Phosphatidylserine syntase (n-C16:0) | CDP-1,2-dihexadecanoylglycerol + L-Serine => CMP + H+ + Phosphatidylserine (dihexadecanoyl, n-C16:0) | cytosol | 2.7.8.8 | WP_011424745.1 | -
PSD160: Phosphatidylserine decarboxylase (n-C16:0) | H+ + Phosphatidylserine (dihexadecanoyl, n-C16:0) => CO2 + Phosphatidylethanolamine (dihexadecanoyl, n-C16:0) | cytosol | 4.1.1.65 | WP_011424746.1 | -
APH160: Acylphosphatase (C16:0) | H2O + Hexadecanoyl-phosphate (n-C16:0) => 2 H+ + Hexadecanoate (n-C16:0) + Phosphate | cytosol | - | WP_011425637.1 | -
2AGPEAT160: 2-acyl-glycerophospho-ethanolamine acyltransferase (n-C16:0) | 2-Acyl-sn-glycero-3-phosphoethanolamine (n-C16:0) + ATP + Hexadecanoate (n-C16:0) => AMP + Phosphatidylethanolamine (dihexadecanoyl, n-C16:0) + Diphosphate | cytosol | 2.3.1.40 | WP_011427564.1 or WP_042118039.1 | -
2AGPGAT160: 2-acyl-glycerophospho-glycerol acyltransferase (n-C16:0) | 2-Acyl-sn-glycero-3-phosphoglycerol (n-C16:0) + ATP + Hexadecanoate (n-C16:0) => AMP + Phosphatidylglycerol (dihexadecanoyl, n-C16:0) + Diphosphate | cytosol | - | WP_011427564.1 or WP_042118039.1 | -
ACPPAT161: Acyl-(acyl carrier protein):phosphate acyltransferase (C16:1) | H+ + Cis-hexadec-9-enoyl-[acyl-carrier protein] (n-C16:1) + Phosphate => Acyl carrier protein + Hexadecanoyl-phosphate (n-C16:1) | cytosol | - | WP_020920961.1 or (WP_003547058.1 and WP_020920961.1) | -
APG3PAT161: Acyl-phosphate:glycerol-3-phosphate acyltransferase (C16:1) | Glycerol 3-phosphate + Hexadecanoyl-phosphate (n-C16:1) => 1-hexadec-9-enoyl-sn-glycerol 3-phosphate + H+ + Phosphate | cytosol | - | WP_011424955.1 | -
AGPAT161: 1-hexadec-7-enoyl-sn-glycerol 3-phosphate O-acyltransferase (n-C16:1) | 1-hexadec-9-enoyl-sn-glycerol 3-phosphate + Cis-hexadec-9-enoyl-[acyl-carrier protein] (n-C16:1) => Acyl carrier protein + 1,2-dihexadec-9-enoyl-sn-glycerol 3-phosphate | cytosol | 2.3.1.51 | WP_042117786.1 | -
DASYN161: CDP-diacylglycerol synthetase (n-C16:1) | CTP + H+ + 1,2-dihexadec-9-enoyl-sn-glycerol 3-phosphate => CDP-1,2-dihexadec-9-enoylglycerol + Diphosphate | cytosol | 2.7.7.41 | WP_011425196.1 or WP_011427563.1 | -
PGSA161: Phosphatidylglycerol synthase (n-C16:1) | CDP-1,2-dihexadec-9-enoylglycerol + Glycerol 3-phosphate => CMP + H+ + Phosphatidylglycerophosphate (dihexadec-9-enoyl, n-C16:1) | cytosol | 2.7.8.5 | WP_011424811.1 | -
PSSA161: Phosphatidylserine syntase (n-C16:1) | CDP-1,2-dihexadec-9-enoylglycerol + L-Serine => CMP + H+ + Phosphatidylserine (dihexadec-9-enoyl, n-C16:1) | cytosol | 2.7.8.8 | - | -
PSD161: Phosphatidylserine decarboxylase (n-C16:1) | H+ + Phosphatidylserine (dihexadec-9-enoyl, n-C16:1) => CO2 + Phosphatidylethanolamine (dihexadec-9enoyl, n-C16:1) | cytosol | 4.1.1.65 | WP_011424746.1 | -
APH161: Acylphosphatase (C16:1) | H2O + Hexadecanoyl-phosphate (n-C16:1) => 2 H+ + Hexadecenoate (n-C16:1) + Phosphate | cytosol | - | WP_011425637.1 | -
2AGPEAT161: 2-acyl-glycerophospho-ethanolamine acyltransferase (n-C16:1) | 2-Acyl-sn-glycero-3-phosphoethanolamine (n-C16:1) + ATP + Hexadecenoate (n-C16:1) => AMP + Phosphatidylethanolamine (dihexadec-9enoyl, n-C16:1) + Diphosphate | cytosol | - | WP_011427564.1 or WP_042118039.1 | -
2AGPGAT161: 2-acyl-glycerophospho-glycerol acyltransferase (n-C16:1) | 2-Acyl-sn-glycero-3-phosphoglycerol (n-C16:1) + ATP + Hexadecenoate (n-C16:1) => AMP + Phosphatidylglycerol (dihexadec-9-enoyl, n-C16:1) + Diphosphate | cytosol | - | WP_011427564.1 or WP_042118039.1 | -
ACPPAT180: Acyl-(acyl carrier protein):phosphate acyltransferase (C18:0) | H+ + Octadecanoyl-ACP (n-C18:0ACP) + Phosphate => Acyl carrier protein + Octadecanoyl-phosphate (n-C18:0) | cytosol | - | WP_020920961.1 or (WP_003547058.1 and WP_020920961.1) | -
APG3PAT180: Acyl-phosphate:glycerol-3-phosphate acyltransferase (C18:0) | Glycerol 3-phosphate + Octadecanoyl-phosphate (n-C18:0) => 1-octadecanoyl-sn-glycerol 3-phosphate + H+ + Phosphate | cytosol | - | WP_011424955.1 | -
AGPAT180: 1-octadecanoyl-sn-glycerol 3-phosphate O-acyltransferase (n-C18:0) | 1-octadecanoyl-sn-glycerol 3-phosphate + Octadecanoyl-ACP (n-C18:0ACP) => Acyl carrier protein + 1,2-dioctadecanoyl-sn-glycerol 3-phosphate | cytosol | 2.3.1.51 | WP_042117786.1 | -
DASYN180: CDP-diacylglycerol synthetase (n-C18:0) | CTP + H+ + 1,2-dioctadecanoyl-sn-glycerol 3-phosphate => CDP-1,2-dioctadecanoylglycerol + Diphosphate | cytosol | 2.7.7.41 | WP_011425196.1 or WP_011427563.1 | -
PGSA180: Phosphatidylglycerol synthase (n-C18:0) | CDP-1,2-dioctadecanoylglycerol + Glycerol 3-phosphate => CMP + H+ + Phosphatidylglycerophosphate (dioctadecanoyl, n-C18:0) | cytosol | 2.7.8.5 | WP_011424811.1 | -
PSSA180: Phosphatidylserine syntase (n-C18:0) | CDP-1,2-dioctadecanoylglycerol + L-Serine => CMP + H+ + Phosphatidylserine (dioctadecanoyl, n-C18:0) | cytosol | 2.7.8.8 | WP_011424745.1 | -
PSD180: Phosphatidylserine decarboxylase (n-C18:0) | H+ + Phosphatidylserine (dioctadecanoyl, n-C18:0) => CO2 + Phosphatidylethanolamine (dioctadecanoyl, n-C18:0) | cytosol | 4.1.1.65 | WP_011424746.1 | -
APH180: Acylphosphatase (C18:0) | H2O + Octadecanoyl-phosphate (n-C18:0) => 2 H+ + Octadecanoate (n-C18:0) + Phosphate | cytosol | - | WP_011425637.1 | -
2AGPEAT180: 2-acyl-glycerophospho-ethanolamine acyltransferase (n-C18:0) | 2-Acyl-sn-glycero-3-phosphoethanolamine (n-C18:0) + ATP + Octadecanoate (n-C18:0) => AMP + Phosphatidylethanolamine (dioctadecanoyl, n-C18:0) + Diphosphate | cytosol | 2.3.1.40 | WP_011427564.1 or WP_042118039.1 | -
2AGPGAT180: 2-acyl-glycerophospho-glycerol acyltransferase (n-C18:0) | 2-Acyl-sn-glycero-3-phosphoglycerol (n-C18:0) + ATP + Octadecanoate (n-C18:0) => AMP + Phosphatidylglycerol (dioctadecanoyl, n-C18:0) + Diphosphate | cytosol | - | WP_011427564.1 or WP_042118039.1 | -
ACPPAT181: Acyl-(acyl carrier protein):phosphate acyltransferase (C18:1) | H+ + Cis-octadec-11-enoyl-[acyl-carrier protein] (n-C18:1) + Phosphate => Acyl carrier protein + Octadecanoyl-phosphate (n-C18:1) | cytosol | - | WP_020920961.1 or (WP_003547058.1 and WP_020920961.1) | -
APG3PAT181: Acyl-phosphate:glycerol-3-phosphate acyltransferase (C18:1) | Glycerol 3-phosphate + Octadecanoyl-phosphate (n-C18:1) => 1-octadec-11-enoyl-sn-glycerol 3-phosphate + H+ + Phosphate | cytosol | - | WP_011424955.1 | -
AGPAT181: 1-octadec-7-enoyl-sn-glycerol 3-phosphate O-acyltransferase (n-C18:1) | 1-octadec-11-enoyl-sn-glycerol 3-phosphate + Cis-octadec-11-enoyl-[acyl-carrier protein] (n-C18:1) => Acyl carrier protein + 1,2-dioctadec-11-enoyl-sn-glycerol 3-phosphate | cytosol | 2.3.1.51 | WP_042117786.1 | -
DASYN181: CDP-diacylglycerol synthetase (n-C18:1) | CTP + H+ + 1,2-dioctadec-11-enoyl-sn-glycerol 3-phosphate => CDP-1,2-dioctadec-11-enoylglycerol + Diphosphate | cytosol | 2.7.7.41 | WP_011425196.1 or WP_011427563.1 | -
PGSA181: Phosphatidylglycerol synthase (n-C18:1) | CDP-1,2-dioctadec-11-enoylglycerol + Glycerol 3-phosphate => CMP + H+ + Phosphatidylglycerophosphate (dioctadec-11-enoyl, n-C18:1) | cytosol | 2.7.8.5 | WP_011424811.1 | -
PSSA181: Phosphatidylserine syntase (n-C18:1) | CDP-1,2-dioctadec-11-enoylglycerol + L-Serine => CMP + H+ + Phosphatidylserine (dioctadec-11-enoyl, n-C18:1) | cytosol | 2.7.8.8 | - | -
PSD181: Phosphatidylserine decarboxylase (n-C18:1) | H+ + Phosphatidylserine (dioctadec-11-enoyl, n-C18:1) => CO2 + Phosphatidylethanolamine (dioctadec-11-enoyl, n-C18:1) | cytosol | 4.1.1.65 | WP_011424746.1 | -
APH181: Acylphosphatase (C18:1) | H2O + Octadecanoyl-phosphate (n-C18:1) => 2 H+ + Octadecenoate (n-C18:1) + Phosphate | cytosol | - | WP_011425637.1 | -
2AGPEAT181: 2-acyl-glycerophospho-ethanolamine acyltransferase (n-C18:1) | 2-Acyl-sn-glycero-3-phosphoethanolamine (n-C18:1) + ATP + Octadecenoate (n-C18:1) => AMP + Phosphatidylethanolamine (dioctadec-11-enoyl, n-C18:1) + Diphosphate | cytosol | - | WP_011427564.1 or WP_042118039.1 | -
2AGPGAT181: 2-acyl-glycerophospho-glycerol acyltransferase (n-C18:1) | 2-Acyl-sn-glycero-3-phosphoglycerol (n-C18:1) + ATP + Octadecenoate (n-C18:1) => AMP + Phosphatidylglycerol (dioctadec-11-enoyl, n-C18:1) + Diphosphate | cytosol | - | WP_011427564.1 or WP_042118039.1 | -
GPDDA1: Glycerophosphodiester phosphodiesterase (Glycerophosphocholine) | Sn-Glycero-3-phosphocholine + H2O => Choline + Glycerol 3-phosphate + H+ | cytosol | 3.1.4.46 | WP_011425190.1 or WP_011425996.1 or WP_011427599.1 or WP_011427709.1 | -
G3PD1: Glycerol-3-phosphate dehydrogenase (NAD) | Glycerol 3-phosphate + Nicotinamide adenine dinucleotide <=> Dihydroxyacetone phosphate + H+ + Nicotinamide adenine dinucleotide - reduced | cytosol | 1.1.1.94 | WP_011427095.1 | -
G3PD2_1: Glycerol-3-phosphate dehydrogenase (NADP) | Dihydroxyacetone phosphate + H+ + Nicotinamide adenine dinucleotide phosphate - reduced => Glycerol 3-phosphate + Nicotinamide adenine dinucleotide phosphate | cytosol | 1.1.1.94 | WP_011427095.1 | -
GPDDA3: Glycerophosphodiester phosphodiesterase (Glycerophosphoserine) | Glycerophosphoserine + H2O => Glycerol 3-phosphate + H+ + L-Serine | cytosol | 3.1.4.46 | WP_011425996.1 or WP_011427599.1 or WP_011427709.1 | -
GPDDA5: Glycerophosphodiester phosphodiesterase (Glycerophosphoinositol) | Sn-Glycero-3-phospho-1-inositol + H2O => Glycerol 3-phosphate + H+ + Myo-Inositol | cytosol | 3.1.4.44 | WP_011425996.1 or WP_011427599.1 or WP_011427709.1 | -
LPLIPAL2E120: Lysophospholipase L2 (2-acylglycerophosphoethanolamine, n-C12:0) | 2-Acyl-sn-glycero-3-phosphoethanolamine (n-C12:0) + H2O => Dodecanoate (n-C12:0) + Sn-Glycero-3-phosphoethanolamine + H+ | cytosol | - | WP_011426789.1 | -
GPDDA2: Glycerophosphodiester phosphodiesterase (Glycerophosphoethanolamine) | Sn-Glycero-3-phosphoethanolamine + H2O => Ethanolamine + Glycerol 3-phosphate + H+ | cytosol | 3.1.4.46 | WP_011425190.1 or WP_011425996.1 or WP_011427599.1 or WP_011427709.1 | -
LPLIPAL2E140: Lysophospholipase L2 (2-acylglycerophosphoethanolamine, n-C14:0) | 2-Acyl-sn-glycero-3-phosphoethanolamine (n-C14:0) + H2O => Sn-Glycero-3-phosphoethanolamine + H+ + Tetradecanoate (n-C14:0) | cytosol | - | WP_011426789.1 | -
LPLIPAL2E141: Lysophospholipase L2 (2-acylglycerophosphoethanolamine, n-C14:1) | 2-Acyl-sn-glycero-3-phosphoethanolamine (n-C14:1) + H2O => Sn-Glycero-3-phosphoethanolamine + H+ + Tetradecenoate (n-C14:1) | cytosol | - | WP_011426789.1 | -
LPLIPAL2E160: Lysophospholipase L2 (2-acylglycerophosphoethanolamine, n-C16:0) | 2-Acyl-sn-glycero-3-phosphoethanolamine (n-C16:0) + H2O => Sn-Glycero-3-phosphoethanolamine + H+ + Hexadecanoate (n-C16:0) | cytosol | 3.1.1.5 | WP_011426370.1 or WP_011426789.1 | -
LPLIPAL2E161: Lysophospholipase L2 (2-acylglycerophosphoethanolamine, n-C16:1) | 2-Acyl-sn-glycero-3-phosphoethanolamine (n-C16:1) + H2O => Sn-Glycero-3-phosphoethanolamine + H+ + Hexadecenoate (n-C16:1) | cytosol | - | WP_011426789.1 | -
LPLIPAL2E180: Lysophospholipase L2 (2-acylglycerophosphoethanolamine, n-C18:0) | 2-Acyl-sn-glycero-3-phosphoethanolamine (n-C18:0) + H2O => Sn-Glycero-3-phosphoethanolamine + H+ + Octadecanoate (n-C18:0) | cytosol | 3.1.1.5 | WP_011426370.1 or WP_011426789.1 | -
LPLIPAL2E181: Lysophospholipase L2 (2-acylglycerophosphoethanolamine, n-C18:1) | 2-Acyl-sn-glycero-3-phosphoethanolamine (n-C18:1) + H2O => Sn-Glycero-3-phosphoethanolamine + H+ + Octadecenoate (n-C18:1) | cytosol | - | WP_011426789.1 | -
LPLIPAL2G120: Lysophospholipase L2 (2-acylglycerophosphoglycerol, n-C12:0) | 2-Acyl-sn-glycero-3-phosphoglycerol (n-C12:0) + H2O => Dodecanoate (n-C12:0) + Glycerophosphoglycerol + H+ | cytosol | - | WP_011426789.1 | -
GPDDA4: Glycerophosphodiester phosphodiesterase (Glycerophosphoglycerol) | Glycerophosphoglycerol + H2O => Glycerol + Glycerol 3-phosphate + H+ | cytosol | 3.1.4.46 | WP_011425996.1 or WP_011427599.1 or WP_011427709.1 | -
LPLIPAL2G140: Lysophospholipase L2 (2-acylglycerophosphoglycerol, n-C14:0) | 2-Acyl-sn-glycero-3-phosphoglycerol (n-C14:0) + H2O => Glycerophosphoglycerol + H+ + Tetradecanoate (n-C14:0) | cytosol | - | WP_011426789.1 | -
LPLIPAL2G141: Lysophospholipase L2 (2-acylglycerophosphoglycerol, n-C14:1) | 2-Acyl-sn-glycero-3-phosphoglycerol (n-C14:1) + H2O => Glycerophosphoglycerol + H+ + Tetradecenoate (n-C14:1) | cytosol | - | WP_011426789.1 | -
LPLIPAL2G160: Lysophospholipase L2 (2-acylglycerophosphoglycerol, n-C16:0) | 2-Acyl-sn-glycero-3-phosphoglycerol (n-C16:0) + H2O => Glycerophosphoglycerol + H+ + Hexadecanoate (n-C16:0) | cytosol | - | WP_011426789.1 | -
LPLIPAL2G161: Lysophospholipase L2 (2-acylglycerophosphoglycerol, n-C16:1) | 2-Acyl-sn-glycero-3-phosphoglycerol (n-C16:1) + H2O => Glycerophosphoglycerol + H+ + Hexadecenoate (n-C16:1) | cytosol | - | WP_011426789.1 | -
LPLIPAL2G180: Lysophospholipase L2 (2-acylglycerophosphoglycerol, n-C18:0) | 2-Acyl-sn-glycero-3-phosphoglycerol (n-C18:0) + H2O => Glycerophosphoglycerol + H+ + Octadecanoate (n-C18:0) | cytosol | - | WP_011426789.1 | -
LPLIPAL2G181: Lysophospholipase L2 (2-acylglycerophosphoglycerol, n-C18:1) | 2-Acyl-sn-glycero-3-phosphoglycerol (n-C18:1) + H2O => Glycerophosphoglycerol + H+ + Octadecenoate (n-C18:1) | cytosol | - | WP_011426789.1 | -
PGPP120pp: Phosphatidylglycerol phosphate phosphatase (periplasm, n-C14:0) | H2O + Phosphatidylglycerophosphate (didodecanoyl, n-C12:0) => Phosphatidylglycerol (didodecanoyl, n-C12:0) + Phosphate | periplasm | 3.1.3.27 | - | -
CLPNS120pp: Cardiolipin synthase (periplasmic, n-C12:0) | 2 Phosphatidylglycerol (didodecanoyl, n-C12:0) <=> Cardiolipin (tetradodecanoyl, n-C12:0) + Glycerol | periplasm | - | WP_042119922.1 | -
CLPNH120pp: Cardiolipin hydrolase (periplasm, n-C12:0) | Cardiolipin (tetradodecanoyl, n-C12:0) + H2O => H+ + 1,2-didodecanoyl-sn-glycerol 3-phosphate + Phosphatidylglycerol (didodecanoyl, n-C12:0) | periplasm | - | - | -
PLIPA2A120pp: Phospholipase A2 (phosphatidate, n-C12:0) (periplasm) | H2O + 1,2-didodecanoyl-sn-glycerol 3-phosphate => 1-dodecanoyl-sn-glycerol 3-phosphate + Dodecanoate (n-C12:0) + H+ | periplasm | 3.1.1.4 | - | -
LPLIPAL1A120pp: Lysophospholipase L1 (2-acylglycerophosphotidate, n-C12:0) (periplasm) | 1-dodecanoyl-sn-glycerol 3-phosphate + H2O => Dodecanoate (n-C12:0) + Glycerol 3-phosphate + H+ | periplasm | 3.1.1.5 | WP_042119082.1 | -
PLIPA1G120pp: Phospholipase A1 (phosphatidylglycerol, n-C12:0) (periplasm) | H2O + Phosphatidylglycerol (didodecanoyl, n-C12:0) => 2-Acyl-sn-glycero-3-phosphoglycerol (n-C12:0) + Dodecanoate (n-C12:0) + H+ | periplasm | - | - | -
CLPNS140pp: Cardiolipin synthase (periplasmic, n-C14:0) | 2 Phosphatidylglycerol (ditetradecanoyl, n-C14:0) <=> Cardiolipin (tetratetradecanoyl, n-C14:0) + Glycerol | periplasm | - | WP_042119922.1 | -
CLPNH140pp: Cardiolipin hydrolase (periplasm, n-C14:0) | Cardiolipin (tetratetradecanoyl, n-C14:0) + H2O => H+ + 1,2-ditetradecanoyl-sn-glycerol 3-phosphate + Phosphatidylglycerol (ditetradecanoyl, n-C14:0) | periplasm | - | - | -
PLIPA2A140pp: Phospholipase A2 (phosphatidate, n-C14:0) (periplasm) | H2O + 1,2-ditetradecanoyl-sn-glycerol 3-phosphate => 1-tetradecanoyl-sn-glycerol 3-phosphate + H+ + Tetradecanoate (n-C14:0) | periplasm | 3.1.1.4 | - | -
LPLIPAL1A140pp: Lysophospholipase L1 (2-acylglycerophosphotidate, n-C14:0) (periplasm) | 1-tetradecanoyl-sn-glycerol 3-phosphate + H2O => Glycerol 3-phosphate + H+ + Tetradecanoate (n-C14:0) | periplasm | 3.1.1.5 | WP_042119082.1 | -
PLIPA1G140pp: Phospholipase A1 (phosphatidylglycerol, n-C14:0) (periplasm) | H2O + Phosphatidylglycerol (ditetradecanoyl, n-C14:0) => 2-Acyl-sn-glycero-3-phosphoglycerol (n-C14:0) + H+ + Tetradecanoate (n-C14:0) | periplasm | - | - | -
PLIPA2G140pp: Phospholipase A2 (phosphatidylglycerol, n-C14:0) (periplasm) | H2O + Phosphatidylglycerol (ditetradecanoyl, n-C14:0) => 1-Acyl-sn-glycero-3-phosphoglycerol (n-C14:0) + H+ + Tetradecanoate (n-C14:0) | periplasm | - | - | -
LPLIPAL1G140pp: Lysophospholipase L1 (2-acylglycerophosphoglycerol, n-C14:0) (periplasm) | 1-Acyl-sn-glycero-3-phosphoglycerol (n-C14:0) + H2O => Glycerophosphoglycerol + H+ + Tetradecanoate (n-C14:0) | periplasm | - | WP_042119082.1 | -
CLPNS141pp: Cardiolipin synthase (periplasmic, n-C14:1) | 2 Phosphatidylglycerol (ditetradec-7-enoyl, n-C14:1) <=> Cardiolipin (tetratetradec-7-enoyl, n-C14:1) + Glycerol | periplasm | - | WP_042119922.1 | -
CLPNH141pp: Cardiolipin hydrolase (periplasm, n-C14:1) | Cardiolipin (tetratetradec-7-enoyl, n-C14:1) + H2O => H+ + 1,2-ditetradec-7-enoyl-sn-glycerol 3-phosphate + Phosphatidylglycerol (ditetradec-7-enoyl, n-C14:1) | periplasm | - | - | -
PLIPA2A141pp: Phospholipase A2 (phosphatidate, n-C14:1) (periplasm) | H2O + 1,2-ditetradec-7-enoyl-sn-glycerol 3-phosphate => 1-tetradec-7-enoyl-sn-glycerol 3-phosphate + H+ + Tetradecenoate (n-C14:1) | periplasm | 3.1.1.4 | - | -
LPLIPAL1A141pp: Lysophospholipase L1 (2-acylglycerophosphotidate, n-C14:1) (periplasm) | 1-tetradec-7-enoyl-sn-glycerol 3-phosphate + H2O => Glycerol 3-phosphate + H+ + Tetradecenoate (n-C14:1) | periplasm | 3.1.1.5 | WP_042119082.1 | -
PLIPA1G141pp: Phospholipase A1 (phosphatidylglycerol, n-C14:1) (periplasm) | H2O + Phosphatidylglycerol (ditetradec-7-enoyl, n-C14:1) => 2-Acyl-sn-glycero-3-phosphoglycerol (n-C14:1) + H+ + Tetradecenoate (n-C14:1) | periplasm | - | - | -
CLPNS160pp: Cardiolipin synthase (periplasmic, n-C16:0) | 2 Phosphatidylglycerol (dihexadecanoyl, n-C16:0) <=> Cardiolipin (tetrahexadecanoyl, n-C16:0) + Glycerol | periplasm | - | WP_042119922.1 | -
CLPNH160pp: Cardiolipin hydrolase (periplasm, n-C16:0) | Cardiolipin (tetrahexadecanoyl, n-C16:0) + H2O => H+ + 1,2-dihexadecanoyl-sn-glycerol 3-phosphate + Phosphatidylglycerol (dihexadecanoyl, n-C16:0) | periplasm | - | - | -
PLIPA2A160pp: Phospholipase A2 (phosphatidate, n-C16:0) (periplasm) | H2O + 1,2-dihexadecanoyl-sn-glycerol 3-phosphate => 1-hexadecanoyl-sn-glycerol 3-phosphate + H+ + Hexadecanoate (n-C16:0) | periplasm | 3.1.1.4 | - | -
LPLIPAL1A160pp: Lysophospholipase L1 (2-acylglycerophosphotidate, n-C16:0) (periplasm) | 1-hexadecanoyl-sn-glycerol 3-phosphate + H2O => Glycerol 3-phosphate + H+ + Hexadecanoate (n-C16:0) | periplasm | 3.1.1.5 | WP_042119082.1 | -
PLIPA1G160pp: Phospholipase A1 (phosphatidylglycerol, n-C16:0) (periplasm) | H2O + Phosphatidylglycerol (dihexadecanoyl, n-C16:0) => 2-Acyl-sn-glycero-3-phosphoglycerol (n-C16:0) + H+ + Hexadecanoate (n-C16:0) | periplasm | - | - | -
CLPNS161pp: Cardiolipin synthase (periplasmic, n-C16:1) | 2 Phosphatidylglycerol (dihexadec-9-enoyl, n-C16:1) <=> Cardiolipin (tetrahexadec-9-enoyl, n-C16:1) + Glycerol | periplasm | - | WP_042119922.1 | -
CLPNH161pp: Cardiolipin hydrolase (periplasm, n-C16:1) | Cardiolipin (tetrahexadec-9-enoyl, n-C16:1) + H2O => H+ + 1,2-dihexadec-9-enoyl-sn-glycerol 3-phosphate + Phosphatidylglycerol (dihexadec-9-enoyl, n-C16:1) | periplasm | - | - | -
PLIPA2A161pp: Phospholipase A2 (phosphatidate, n-C16:1) (periplasm) | H2O + 1,2-dihexadec-9-enoyl-sn-glycerol 3-phosphate => 1-hexadec-9-enoyl-sn-glycerol 3-phosphate + H+ + Hexadecenoate (n-C16:1) | periplasm | - | - | -
LPLIPAL1A161pp: Lysophospholipase L1 (2-acylglycerophosphotidate, n-C16:1) (periplasm) | 1-hexadec-9-enoyl-sn-glycerol 3-phosphate + H2O => Glycerol 3-phosphate + H+ + Hexadecenoate (n-C16:1) | periplasm | - | WP_042119082.1 | -
PLIPA1G161pp: Phospholipase A1 (phosphatidylglycerol, n-C16:1) (periplasm) | H2O + Phosphatidylglycerol (dihexadec-9-enoyl, n-C16:1) => 2-Acyl-sn-glycero-3-phosphoglycerol (n-C16:1) + H+ + Hexadecenoate (n-C16:1) | periplasm | - | - | -
CLPNS180pp: Cardiolipin synthase (periplasmic, n-C18:0) | 2 Phosphatidylglycerol (dioctadecanoyl, n-C18:0) <=> Cardiolipin (tetraoctadecanoyl, n-C18:0) + Glycerol | periplasm | - | WP_042119922.1 | -
CLPNH180pp: Cardiolipin hydrolase (periplasm, n-C18:0) | Cardiolipin (tetraoctadecanoyl, n-C18:0) + H2O => H+ + 1,2-dioctadecanoyl-sn-glycerol 3-phosphate + Phosphatidylglycerol (dioctadecanoyl, n-C18:0) | periplasm | - | - | -
PLIPA2A180pp: Phospholipase A2 (phosphatidate, n-C18:0) (periplasm) | H2O + 1,2-dioctadecanoyl-sn-glycerol 3-phosphate => 1-octadecanoyl-sn-glycerol 3-phosphate + H+ + Octadecanoate (n-C18:0) | periplasm | 3.1.1.4 | - | -
LPLIPAL1A180pp: Lysophospholipase L1 (2-acylglycerophosphotidate, n-C18:0) (periplasm) | 1-octadecanoyl-sn-glycerol 3-phosphate + H2O => Glycerol 3-phosphate + H+ + Octadecanoate (n-C18:0) | periplasm | 3.1.1.5 | WP_042119082.1 | -
PLIPA1G180pp: Phospholipase A1 (phosphatidylglycerol, n-C18:0) (periplasm) | H2O + Phosphatidylglycerol (dioctadecanoyl, n-C18:0) => 2-Acyl-sn-glycero-3-phosphoglycerol (n-C18:0) + H+ + Octadecanoate (n-C18:0) | periplasm | - | - | -
CLPNS181pp: Cardiolipin synthase (periplasmic, n-C18:1) | 2 Phosphatidylglycerol (dioctadec-11-enoyl, n-C18:1) <=> Cardiolipin (tetraoctadec-11-enoyl, n-C18:1) + Glycerol | periplasm | - | WP_042119922.1 | -
CLPNH181pp: Cardiolipin hydrolase (periplasm, n-C18:1) | Cardiolipin (tetraoctadec-11-enoyl, n-C18:1) + H2O => H+ + 1,2-dioctadec-11-enoyl-sn-glycerol 3-phosphate + Phosphatidylglycerol (dioctadec-11-enoyl, n-C18:1) | periplasm | - | - | -
PLIPA2A181pp: Phospholipase A2 (phosphatidate, n-C18:1) (periplasm) | H2O + 1,2-dioctadec-11-enoyl-sn-glycerol 3-phosphate => 1-octadec-11-enoyl-sn-glycerol 3-phosphate + H+ + Octadecenoate (n-C18:1) | periplasm | - | - | -
LPLIPAL1A181pp: Lysophospholipase L1 (2-acylglycerophosphotidate, n-C18:1) (periplasm) | 1-octadec-11-enoyl-sn-glycerol 3-phosphate + H2O => Glycerol 3-phosphate + H+ + Octadecenoate (n-C18:1) | periplasm | - | WP_042119082.1 | -
PLIPA1G181pp: Phospholipase A1 (phosphatidylglycerol, n-C18:1) (periplasm) | H2O + Phosphatidylglycerol (dioctadec-11-enoyl, n-C18:1) => 2-Acyl-sn-glycero-3-phosphoglycerol (n-C18:1) + H+ + Octadecenoate (n-C18:1) | periplasm | - | - | -
PGPP140pp: Phosphatidylglycerol phosphate phosphatase (periplasm, n-C14:0) | H2O + Phosphatidylglycerophosphate (ditetradecanoyl, n-C14:0) => Phosphatidylglycerol (ditetradecanoyl, n-C14:0) + Phosphate | periplasm | - | - | -
PGPP141pp: Phosphatidylglycerol phosphate phosphatase (periplasm, n-C14:1) | H2O + Phosphatidylglycerophosphate (ditetradec-7-enoyl, n-C14:1) => Phosphatidylglycerol (ditetradec-7-enoyl, n-C14:1) + Phosphate | periplasm | - | - | -
PGPP160pp: Phosphatidylglycerol phosphate phosphatase (periplasm, n-C16:0) | H2O + Phosphatidylglycerophosphate (dihexadecanoyl, n-C16:0) => Phosphatidylglycerol (dihexadecanoyl, n-C16:0) + Phosphate | periplasm | 3.1.3.27 | - | -
PGPP161pp: Phosphatidylglycerol phosphate phosphatase (periplasm, n-C16:1) | H2O + Phosphatidylglycerophosphate (dihexadec-9-enoyl, n-C16:1) => Phosphatidylglycerol (dihexadec-9-enoyl, n-C16:1) + Phosphate | periplasm | 3.1.3.27 | - | -
PGPP180pp: Phosphatidylglycerol phosphate phosphatase (periplasm, n-C18:0) | H2O + Phosphatidylglycerophosphate (dioctadecanoyl, n-C18:0) => Phosphatidylglycerol (dioctadecanoyl, n-C18:0) + Phosphate | periplasm | 3.1.3.27 | - | -
PGPP181pp: Phosphatidylglycerol phosphate phosphatase (periplasm, n-C18:1) | H2O + Phosphatidylglycerophosphate (dioctadec-11-enoyl, n-C18:1) => Phosphatidylglycerol (dioctadec-11-enoyl, n-C18:1) + Phosphate | periplasm | 3.1.3.27 | - | -
PLIPA1E120pp: Phospholipase A1 (phosphatidylethanolamine, n-C12:0) (periplasm) | H2O + Phosphatidylethanolamine (didodecanoyl, n-C12:0) => 2-Acyl-sn-glycero-3-phosphoethanolamine (n-C12:0) + Dodecanoate (n-C12:0) + H+ | periplasm | - | - | -
PLIPA1E140pp: Phospholipase A1 (phosphatidylethanolamine, n-C14:0) (periplasm) | H2O + Phosphatidylethanolamine (ditetradecanoyl, n-C14:0) => 2-Acyl-sn-glycero-3-phosphoethanolamine (n-C14:0) + H+ + Tetradecanoate (n-C14:0) | periplasm | - | - | -
PLIPA1E141pp: Phospholipase A1 (phosphatidylethanolamine, n-C14:1) (periplasm) | H2O + Phosphatidylethanolamine (ditetradec-7-enoyl, n-C14:1) => 2-Acyl-sn-glycero-3-phosphoethanolamine (n-C14:1) + H+ + Tetradecenoate (n-C14:1) | periplasm | - | - | -
PLIPA1E161pp: Phospholipase A1 (phosphatidylethanolamine, n-C16:1) (periplasm) | H2O + Phosphatidylethanolamine (dihexadec-9enoyl, n-C16:1) => 2-Acyl-sn-glycero-3-phosphoethanolamine (n-C16:1) + H+ + Hexadecenoate (n-C16:1) | periplasm | - | - | -
PLIPA1E181pp: Phospholipase A1 (phosphatidylethanolamine, n-C18:1) (periplasm) | H2O + Phosphatidylethanolamine (dioctadec-11-enoyl, n-C18:1) => 2-Acyl-sn-glycero-3-phosphoethanolamine (n-C18:1) + H+ + Octadecenoate (n-C18:1) | periplasm | - | - | -
PLIPA2E160pp: Phospholipase A2 (phosphatidylethanolamine, n-C16:0) (periplasm) | H2O + Phosphatidylethanolamine (dihexadecanoyl, n-C16:0) => 1-Acyl-sn-glycero-3-phosphoethanolamine (n-C16:0) + H+ + Hexadecanoate (n-C16:0) | periplasm | - | - | -
LPLIPAL1E160pp: Lysophospholipase L1 (2-acylglycerophosphoethanolamine, n-C16:0) (periplasm) | 1-Acyl-sn-glycero-3-phosphoethanolamine (n-C16:0) + H2O => Sn-Glycero-3-phosphoethanolamine + H+ + Hexadecanoate (n-C16:0) | periplasm | - | WP_042119082.1 | -
PLIPA2E180pp: Phospholipase A2 (phosphatidylethanolamine, n-C18:0) (periplasm) | H2O + Phosphatidylethanolamine (dioctadecanoyl, n-C18:0) => 1-Acyl-sn-glycero-3-phosphoethanolamine (n-C18:0) + H+ + Octadecanoate (n-C18:0) | periplasm | - | - | -
LPLIPAL1E180pp: Lysophospholipase L1 (2-acylglycerophosphoethanolamine, n-C18:0) (periplasm) | 1-Acyl-sn-glycero-3-phosphoethanolamine (n-C18:0) + H2O => Sn-Glycero-3-phosphoethanolamine + H+ + Octadecanoate (n-C18:0) | periplasm | - | WP_042119082.1 | -

Genes: WP_011427564.1, WP_042118039.1, WP_020920961.1, WP_003547058.1, WP_042117786.1, WP_011427004.1, WP_011424955.1, WP_011425637.1, WP_042119922.1, WP_011425196.1, WP_011427563.1, WP_011427095.1, WP_011425190.1, WP_011425996.1, WP_011427599.1, WP_011427709.1, WP_042119082.1, WP_011426789.1, WP_011426370.1, WP_011424811.1, WP_011424746.1, WP_011424745.1